Pentose phosphate pathway in Desulfobulbus oligotrophicus

Class: Carbohydrate degradation. Proteins placed by automatic annotation (unreviewed entries).

Sub-pathway: D-glyceraldehyde 3-phosphate and beta-D-fructose 6-phosphate from D-ribose 5-phosphate and D-xylulose 5-phosphate (non-oxidative stage)
Step 2 of 3: transaldolase (EC 2.2.1.2). Genes: fsa (HP555_02625, A0A7T5VBG8)
  D-sedoheptulose 7-phosphate + D-glyceraldehyde 3-phosphate = D-erythrose 4-phosphate + beta-D-fructose 6-phosphate [RHEA:17053]

Sub-pathway: D-ribulose 5-phosphate from D-glucose 6-phosphate (oxidative stage)
Step 1 of 3: glucose-6-phosphate dehydrogenase (NADP(+)) (EC 1.1.1.49); glucose-6-phosphate dehydrogenase [NAD(P)(+)] (EC 1.1.1.363). Genes: zwf (HP555_00945, A0A7T6APM3)
  D-glucose 6-phosphate + NADP(+) = 6-phospho-D-glucono-1,5-lactone + NADPH + H(+) [RHEA:15841]
Step 2 of 3: 6-phosphogluconolactonase (EC 3.1.1.31). Genes: pgl (HP555_00950, A0A7T6APA9)
  6-phospho-D-glucono-1,5-lactone + H2O = 6-phospho-D-gluconate + H(+) [RHEA:12556]

Not placed at a step:
Other members. Genes: gnd (HP555_00940, A0A7T5VAY3)
